soybean saponin I biosynthesis

Organism: Medicago truncatula
Source: MtruncatulaCyc table of 20230103 (computationally predicted pathway/genome database)

Identifier: PWY-5203
Pathway class: Triterpenoid Biosynthesis
Linked pathways: (3S)-2,3-epoxy-2,3-dihydrosqualene -> α-amyrin biosynthesis -> lupeol biosynthesis -> epoxysqualene biosynthesis
Evidence in the reference record: computational

Summary (from the reference record of this pathway):
General background: Saponins are glycosides of triterpenoid (this pathway) or steroidal aglycones (phytosterol biosynthesis (plants)) with a varying number of sugar side chains. Saponins are especially enriched in plant epidermal cells forming a protective surfactant that forms a soapy froth when mixed with water [PMID 12188349]. Found among a wide variety of plants legumes constitute a major source of saponins [PMID 12644640]. The saponins isolated from soybean and other legumes, also referred to as soyasaponins, are derived from triterpenoid aglycones such as soyasapogenol A, B, E, medicagenic acid, hederagenin and bayogenin which have been identified through metabolic profiling [PMID 11830145]. Saponins possess a number of biological activities that have been intensively investigated over the last few decades. Extracts of plants rich on saponins have been demonstrated to have allelopathic, antiflammatory, hemolytic, cholesterol lowering [PMID 10540988] and anticancer properties [PMID 15134504] but are also known to reduce the digestibility in ruminants [PMID 8726748] [PMID 10552705] and to be generally toxic to cold blooded animals and insects. The diversity in conjugation of saponins increases the biological activity of those compounds compared to their aglycone (sapogenin) complements [PMID 11344312]. In addition, saponin has been successfully tested as a cleaning agent for remediation of heavy metal contaminated soils [PMID 12365835]. However, the physiological significance of saponins in plants remains poorly understood and requires further research. About the pathway: The first committed step in the biosynthesis of triterpenoid saponins is the cyclization of 2,3-oxidosqualene, a common intermediate in the biosynthesis of terpenoids that marks both a branching point for phytosterols and triterpenoid biosyntheses [PMID 11510484] and primary (sterols) and secondary (triterpenoids) metabolism [PMID 9746369]. The reaction is carried out by a specific oxidosqualene cyclase (OSC), i.e. β-amyrin synthase (bAS) that catalyzes the formation of β-amyrin and is inducible upon treatment with methyljasmonate [PMID 12721381]. β-amyrin is the central compound that represents another branch point in the saponin biosynthesis and can be converted into at least five different triterpenoid aglycones in legumes [PMID 12492844].The cyclization of 2,3-oxidosqualene can generate more than 80 different skeleton types leading to tetra- and pentacyclic compounds via multiple (8-10) asymmetric centres in one single enzymatic step [PMID 14751299]. That clearly indicates the high stereospecificity of the enzyme involved in a series of intermediate reactions which mechanism has been thoroughly investigated [PMID 9746369]. The further decoration of β-amyrin towards the synthesis of soyasaponins involves hydroxylation and glycosylation reactions. In analogy to a series of similar oxidative reactions involved in the biosynthesis of brassinosteroids (brassinolide biosynthesis I, brassinolide biosynthesis II) the involvement of cytochrome P450 dependent monooxygenases have been expected for the formation of soysaponin [PMID 12644640] [PMID 14751299]. Just recently the characterization of a 24-hydroxylase being able to hydroxylate both β-amyrin to form olean-12-ene-3beta,24-diol and sophoradiol to generate soyasapogenol B has been reported [PMID 16478469]. The other steps of the pathway (C-22-hydroxylation) leading to soyasapogenol and/or relevant intermediates are also anticipated to be carried out by cytochrome P450's. The remaining reaction of the pathway concerns the attachment of glucuronic acid to the sapogenin leading to the formation of soyasapogenol B-3-O-β-glucuronide, the first step in a series of glycosylations that have not yet been experimentally distinguished. The catalyzing enzyme UDP-glucuronic acid:soyasapogenol glucuronosyltransferase (UGASGT) has been isolated from Glycine max and remains so far the only characterized glycosylation enzyme in the saponin biosynthesis [PMID 12172845].

Steps:
1. (3S)-2,3-epoxy-2,3-dihydrosqualene => β-amyrin (EC 5.4.99.39; RXN-7570)
   enzyme: β-amyrin synthase, encoded by bas1, MtrunA17_Chr3g0090601, MtrunA17_Chr3g0090611, MtrunA17_Chr4g0000131, MtrunA17_Chr4g0000181, MtrunA17_Chr4g0000191, MtrunA17_Chr4g0020031, MtrunA17_Chr7g0228111, MtrunA17_Chr8g0342241, MtrunA17_Chr8g0342251, MtrunA17_Chr8g0342261, MtrunA17_Chr8g0342271, MtrunA17_Chr8g0342281, MtrunA17_Chr8g0342291, MtrunA17_Chr8g0342301, MtrunA17_Chr8g0342311, MtrunA17_Chr8g0342321, MtrunA17_Chr8g0342331
2. β-amyrin + a reduced two electron carrier + dioxygen => 24-hydroxy-β-amyrin + an oxidized electron carrier + H2O (EC 1.14.99.43; RXN-8082)
   enzyme: β-amyrin-hydroxylase, encoded by MtrunA17_Chr7g0235551
3. H+ + 24-hydroxy-β-amyrin + NADPH + dioxygen => soyasapogenol B + NADP+ + H2O (EC 1.14.13; RXN-8085)
   enzyme: 24-hydroxy-β-amyrin 22-monooxygenase, encoded by CYP72A61v2
4. H+ + β-amyrin + NADPH + dioxygen => sophoradiol + NADP+ + H2O (EC 1.14.13; RXN-8083)
   no enzyme is linked to this step in the database
   follows step 1
5. sophoradiol + a reduced two electron carrier + dioxygen => soyasapogenol B + an oxidized electron carrier + H2O (EC 1.14.99.43; RXN-8084)
   enzyme: sophoradiol 24-hydroxylase, encoded by MtrunA17_Chr7g0235551
6. UDP-α-D-glucuronate + soyasapogenol B => H+ + UDP + soyasapogenol B-3-O-β-glucuronide (EC 2.4.1.262; RXN-8086)
   no enzyme is linked to this step in the database
   follows step 3
7. UDP-α-D-galactose + soyasapogenol B-3-O-β-glucuronide => H+ + UDP + soyasaponin III (EC 2.4.1.272; RXN-12319)
   enzyme: soyasapogenol B glucuronide galactosyltransferase, encoded by MtrunA17_Chr1g0165701, MtrunA17_Chr4g0060511, MtrunA17_Chr5g0401851, MtrunA17_Chr5g0416741, MtrunA17_Chr5g0416821, MtrunA17_Chr6g0463891, MtrunA17_Chr7g0231631, MtrunA17_Chr7g0231651, MtrunA17_Chr7g0235051, MtrunA17_Chr7g0243611, MtrunA17_Chr7g0243631, MtrunA17_Chr7g0243681, MtrunA17_Chr7g0243711, MtrunA17_Chr7g0243721, MtrunA17_Chr7g0243731, MtrunA17_Chr7g0243761, MtrunA17_Chr7g0243771, MtrunA17_Chr7g0243781, MtrunA17_Chr7g0243801, MtrunA17_Chr7g0243811, MtrunA17_Chr7g0243851, MtrunA17_Chr7g0243861, MtrunA17_Chr7g0243871, MtrunA17_Chr7g0243911, MtrunA17_Chr7g0243921, MtrunA17_Chr7g0243931, MtrunA17_Chr7g0243951, MtrunA17_Chr8g0352711, MtrunA17_Chr8g0355221
8. UDP-β-L-rhamnose + soyasaponin III => H+ + UDP + soyasaponin I (EC 2.4.1.273; RXN-12320)
   enzyme: soyasaponin III rhamnosyltransferase, encoded by MtrunA17_Chr2g0278721, MtrunA17_Chr2g0278741, MtrunA17_Chr2g0302851, MtrunA17_Chr3g0092021, MtrunA17_Chr3g0092031, MtrunA17_Chr4g0039881, MtrunA17_Chr4g0063711, MtrunA17_Chr4g0069611, MtrunA17_Chr5g0427571, MtrunA17_Chr5g0427581, MtrunA17_Chr6g0464091, MtrunA17_Chr6g0466831, MtrunA17_Chr6g0466841, MtrunA17_Chr6g0477011, MtrunA17_Chr7g0241781, MtrunA17_Chr7g0241801, MtrunA17_Chr8g0336251, MtrunA17_Chr8g0336321, MtrunA17_Chr8g0367221

Genes (68): bas1, MtrunA17_Chr3g0090601, MtrunA17_Chr3g0090611, MtrunA17_Chr4g0000131, MtrunA17_Chr4g0000181, MtrunA17_Chr4g0000191, MtrunA17_Chr4g0020031, MtrunA17_Chr7g0228111, MtrunA17_Chr8g0342241, MtrunA17_Chr8g0342251, MtrunA17_Chr8g0342261, MtrunA17_Chr8g0342271, MtrunA17_Chr8g0342281, MtrunA17_Chr8g0342291, MtrunA17_Chr8g0342301, MtrunA17_Chr8g0342311, MtrunA17_Chr8g0342321, MtrunA17_Chr8g0342331, MtrunA17_Chr7g0235551, CYP72A61v2, MtrunA17_Chr1g0165701, MtrunA17_Chr4g0060511, MtrunA17_Chr5g0401851, MtrunA17_Chr5g0416741, MtrunA17_Chr5g0416821, MtrunA17_Chr6g0463891, MtrunA17_Chr7g0231631, MtrunA17_Chr7g0231651, MtrunA17_Chr7g0235051, MtrunA17_Chr7g0243611, MtrunA17_Chr7g0243631, MtrunA17_Chr7g0243681, MtrunA17_Chr7g0243711, MtrunA17_Chr7g0243721, MtrunA17_Chr7g0243731, MtrunA17_Chr7g0243761, MtrunA17_Chr7g0243771, MtrunA17_Chr7g0243781, MtrunA17_Chr7g0243801, MtrunA17_Chr7g0243811, MtrunA17_Chr7g0243851, MtrunA17_Chr7g0243861, MtrunA17_Chr7g0243871, MtrunA17_Chr7g0243911, MtrunA17_Chr7g0243921, MtrunA17_Chr7g0243931, MtrunA17_Chr7g0243951, MtrunA17_Chr8g0352711, MtrunA17_Chr8g0355221, MtrunA17_Chr2g0278721, MtrunA17_Chr2g0278741, MtrunA17_Chr2g0302851, MtrunA17_Chr3g0092021, MtrunA17_Chr3g0092031, MtrunA17_Chr4g0039881, MtrunA17_Chr4g0063711, MtrunA17_Chr4g0069611, MtrunA17_Chr5g0427571, MtrunA17_Chr5g0427581, MtrunA17_Chr6g0464091, MtrunA17_Chr6g0466831, MtrunA17_Chr6g0466841, MtrunA17_Chr6g0477011, MtrunA17_Chr7g0241781, MtrunA17_Chr7g0241801, MtrunA17_Chr8g0336251, MtrunA17_Chr8g0336321, MtrunA17_Chr8g0367221
